Pathway: Propanoate metabolism - Pseudomonas nanhaiensis
KEGG pathway pnn00640
Organism: Pseudomonas nanhaiensis (Prokaryotes > Bacteria > other Gammaproteobacteria > Halopseudomonas)
Derived from the reference map by orthology, which does not show that the pathway is active here.
Only part of this genome's gene assignments is listed here.
Class: Metabolism > Carbohydrate metabolism

[Methylcitrate cycle (module M00982, complete in this genome)]
(1) Oxaloacetate + Propanoyl-CoA <=> 2-Methylcitrate. 2-Methylcitrate + CoA <=> Propanoyl-CoA + Oxaloacetate + H2O (R00931, EC 2.3.3.5). Catalysed by 2-methylcitrate synthase: prpC (KEM63_09375).
(2) 2-Methylcitrate => 2-Methyl-trans-aconitate. 2-Methylcitrate <=> 2-Methyl-trans-aconitate + H2O (R11263, EC 4.2.1.117). Catalysed by 2-methylcitrate dehydratase (2-methyl-trans-aconitate forming): acnD (KEM63_09370).
(3) 2-Methyl-trans-aconitate <=> (Z)-But-2-ene-1,2,3-tricarboxylate (R11264, EC 5.3.3.-). Catalysed by 2-methylaconitate isomerase: prpF (KEM63_09365).
(4) (Z)-But-2-ene-1,2,3-tricarboxylate <=> (2S,3R)-3-Hydroxybutane-1,2,3-tricarboxylate. (2S,3R)-3-Hydroxybutane-1,2,3-tricarboxylate <=> (Z)-But-2-ene-1,2,3-tricarboxylate + H2O (R04425, EC 4.2.1.99). Catalysed by aconitate hydratase 2 / 2-methylisocitrate dehydratase: acnB (KEM63_08635); aconitate hydratase A / 2-methylisocitrate dehydratase: acnA (KEM63_05805).
(5) (2S,3R)-3-Hydroxybutane-1,2,3-tricarboxylate <=> Succinate. (2S,3R)-3-Hydroxybutane-1,2,3-tricarboxylate <=> Pyruvate + Succinate (R00409, EC 4.1.3.30). Catalysed by isocitrate/methylisocitrate lyase: KEM63_07965; methylisocitrate lyase: prpB (KEM63_09380).
(6) Succinate => Fumarate. Quinone + Succinate <=> Hydroquinone + Fumarate (R02164, EC 1.3.5.1). Catalysed by succinate dehydrogenase flavoprotein subunit: KEM63_06065; succinate dehydrogenase iron-sulfur subunit: KEM63_06070; succinate dehydrogenase cytochrome b subunit: sdhC (KEM63_06055); succinate dehydrogenase membrane anchor subunit: sdhD (KEM63_06060).
(7) Fumarate => (S)-Malate. (S)-Malate <=> Fumarate + H2O (R01082, EC 4.2.1.2). Catalysed by fumarate hydratase, class I: KEM63_04910; fumarate hydratase, class II: fumC (KEM63_11135).
(8) (S)-Malate => Oxaloacetate. (S)-Malate + Quinone <=> Oxaloacetate + Hydroquinone (R00361, EC 1.1.5.4). Catalysed by malate dehydrogenase (quinone): mqo (KEM63_03600).

[Further reactions]
Propenoyl-CoA <=> 3-Hydroxypropionyl-CoA. 3-Hydroxypropionyl-CoA <=> Propenoyl-CoA + H2O (R03045, EC 4.2.1.17). Catalysed by 3-hydroxyacyl-CoA dehydrogenase / enoyl-CoA hydratase / 3-hydroxybutyryl-CoA epimerase / enoyl-CoA isomerase: fadB (KEM63_09130).
3-Oxopropanoate => Acetyl-CoA. 3-Oxopropanoate + CoA + NAD+ <=> Acetyl-CoA + CO2 + NADH + H+ (R00705, EC 1.2.1.18, 1.2.1.27). Catalysed by malonate-semialdehyde dehydrogenase (acetylating) / methylmalonate-semialdehyde dehydrogenase: KEM63_00695.
3-Oxopropanoate => Acetyl-CoA. 3-Oxopropanoate + CoA + NADP+ <=> Acetyl-CoA + CO2 + NADPH + H+ (R00706, EC 1.2.1.18). Catalysed by malonate-semialdehyde dehydrogenase (acetylating) / methylmalonate-semialdehyde dehydrogenase: KEM63_00695.
Propanoyl-CoA <=> Propionyladenylate. Propionyladenylate + CoA <=> AMP + Propanoyl-CoA (R00926, EC 6.2.1.1, 6.2.1.17). Catalysed by acetyl-CoA synthetase: acs (KEM63_14390); propionyl-CoA synthetase: KEM63_08220.
Propionyladenylate <=> Propanoate. ATP + Propanoate <=> Diphosphate + Propionyladenylate (R01354, EC 6.2.1.1, 6.2.1.17). Catalysed by acetyl-CoA synthetase: acs; propionyl-CoA synthetase: KEM63_08220.
Propanoyl phosphate <=> Propanoyl-CoA. Propanoyl-CoA + Orthophosphate <=> Propanoyl phosphate + CoA (R00921, EC 2.3.1.8). Catalysed by phosphate acetyltransferase: pta (KEM63_02875).
Enzyme N6-(dihydrolipoyl)lysine => Enzyme N6-(lipoyl)lysine. Enzyme N6-(dihydrolipoyl)lysine + NAD+ <=> Enzyme N6-(lipoyl)lysine + NADH + H+ (R07618, EC 1.8.1.4). Catalysed by dihydrolipoyl dehydrogenase: lpdA (KEM63_06085).
Propanoate <=> Propanoyl phosphate. ATP + Propanoate <=> ADP + Propanoyl phosphate (R01353, EC 2.7.2.1). Catalysed by acetate kinase: KEM63_02880.
3-Oxopropanoate <=> beta-Alanine. L-Alanine + 3-Oxopropanoate <=> Pyruvate + beta-Alanine (R00907, EC 2.6.1.18). Catalysed by beta-alanine--pyruvate transaminase: KEM63_00700.
Acetyl-CoA => Malonyl-CoA. ATP + Acetyl-CoA + HCO3- <=> ADP + Orthophosphate + Malonyl-CoA (R00742, EC 6.4.1.2). Catalysed by acetyl-CoA carboxylase, biotin carboxylase subunit: accC (KEM63_04025); acetyl-CoA carboxylase carboxyl transferase subunit alpha: accA (KEM63_12775); acetyl-CoA carboxylase carboxyl transferase subunit beta: KEM63_07135.
(S)-Methylmalonate semialdehyde => Propanoyl-CoA. (S)-Methylmalonate semialdehyde + CoA + NAD+ <=> Propanoyl-CoA + CO2 + NADH + H+ (R00935, EC 1.2.1.27). Catalysed by malonate-semialdehyde dehydrogenase (acetylating) / methylmalonate-semialdehyde dehydrogenase: KEM63_00695.
Succinate <=> Succinyl-CoA. ATP + Succinate + CoA <=> ADP + Orthophosphate + Succinyl-CoA (R00405, EC 6.2.1.5). Catalysed by succinyl-CoA synthetase alpha subunit: sucD (KEM63_06095); succinyl-CoA synthetase beta subunit: sucC (KEM63_06090).

[Modules complete in this genome]
Methylcitrate cycle (M00982)
